A KEGG organism pathway
Organism: Staphylococcus capitis subsp. capitis (Prokaryotes > Bacteria > Bacilli > Staphylococcus)
Derived from the reference map by orthology, which does not show that the pathway is active here.

Reaction sequence 1:
Step 1: Chorismate <=> Isochorismate (R01717, EC 5.4.4.2). Catalysed by menaquinone-specific isochorismate synthase: dhbC (AYP1020_0366).
Step 2: Isochorismate => 2-Succinyl-5-enolpyruvyl-6-hydroxy-3-cyclohexene-1-carboxylate. Isochorismate + 2-Oxoglutarate <=> 2-Succinyl-5-enolpyruvyl-6-hydroxy-3-cyclohexene-1-carboxylate + CO2 (R08165, EC 2.2.1.9). Catalysed by 2-succinyl-5-enolpyruvyl-6-hydroxy-3-cyclohexene-1-carboxylate synthase: menD (AYP1020_0367).
Step 3: 2-Succinyl-5-enolpyruvyl-6-hydroxy-3-cyclohexene-1-carboxylate => (1R,6R)-6-Hydroxy-2-succinylcyclohexa-2,4-diene-1-carboxylate. 2-Succinyl-5-enolpyruvyl-6-hydroxy-3-cyclohexene-1-carboxylate <=> (1R,6R)-6-Hydroxy-2-succinylcyclohexa-2,4-diene-1-carboxylate + Pyruvate (R08166, EC 4.2.99.20). Catalysed by 2-succinyl-6-hydroxy-2,4-cyclohexadiene-1-carboxylate synthase: menH (AYP1020_0368).
Step 4: (1R,6R)-6-Hydroxy-2-succinylcyclohexa-2,4-diene-1-carboxylate => 2-Succinylbenzoate. 2-Succinylbenzoate + H2O <=> (1R,6R)-6-Hydroxy-2-succinylcyclohexa-2,4-diene-1-carboxylate (R04031, EC 4.2.1.113). Catalysed by o-succinylbenzoate synthase: menC (AYP1020_1067).
Step 5: 2-Succinylbenzoate => 2-Succinylbenzoyl-CoA. ATP + 2-Succinylbenzoate + CoA <=> AMP + Diphosphate + 2-Succinylbenzoyl-CoA (R04030, EC 6.2.1.26). Catalysed by o-succinylbenzoate---CoA ligase: menE (AYP1020_1068).
Step 6: 2-Succinylbenzoyl-CoA <=> 1,4-Dihydroxy-2-naphthoyl-CoA. 2-Succinylbenzoyl-CoA <=> 1,4-Dihydroxy-2-naphthoyl-CoA + H2O (R07263, EC 4.1.3.36). Catalysed by naphthoate synthase: menB (AYP1020_0369).
Step 7: 1,4-Dihydroxy-2-naphthoyl-CoA => 1,4-Dihydroxy-2-naphthoate. 1,4-Dihydroxy-2-naphthoyl-CoA + H2O <=> 1,4-Dihydroxy-2-naphthoate + CoA (R07262, EC 3.1.2.28). Catalysed by 1,4-dihydroxy-2-naphthoyl-CoA hydrolase: ydiI (AYP1020_0214).
Step 8: 1,4-Dihydroxy-2-naphthoate + all-trans-Polyprenyl diphosphate => Demethylmenaquinol. all-trans-Polyprenyl diphosphate + 1,4-Dihydroxy-2-naphthoate <=> Demethylmenaquinol + Diphosphate + CO2 (R10757, EC 2.5.1.74). Catalysed by 1,4-dihydroxy-2-naphthoate polyprenyltransferase: menA (AYP1020_0365).
Step 9: Demethylmenaquinol => Menaquinol. Demethylmenaquinol + S-Adenosyl-L-methionine <=> Menaquinol + S-Adenosyl-L-homocysteine (R09736, EC 2.1.1.163). Catalysed by demethylmenaquinone methyltransferase / 2-methoxy-6-polyprenyl-1,4-benzoquinol methylase: ubiE (AYP1020_0779).

Further reactions:
- 2-Methoxy-6-all-trans-polyprenyl-1,4-benzoquinol => 5-Methoxy-2-methyl-3-(all-trans-polyprenyl)benzene-1,4-diol. S-Adenosyl-L-methionine + 2-Methoxy-6-all-trans-polyprenyl-1,4-benzoquinol <=> S-Adenosyl-L-homocysteine + 5-Methoxy-2-methyl-3-(all-trans-polyprenyl)benzene-1,4-diol (R09737, EC 2.1.1.201). Catalysed by demethylmenaquinone methyltransferase / 2-methoxy-6-polyprenyl-1,4-benzoquinol methylase: ubiE.
- Phylloquinone => Phylloquinol. Phylloquinone + NADH + H+ <=> Phylloquinol + NAD+ (R03816, EC 1.6.5.2). Catalysed by NAD(P)H dehydrogenase (quinone): AYP1020_1954; NAD(P)H dehydrogenase (quinone): qorB (AYP1020_1322).
- Menaquinone => Menaquinol. Menaquinone + H+ + NADH <=> Menaquinol + NAD+ (R02964, EC 1.6.5.2). Catalysed by NAD(P)H dehydrogenase (quinone): AYP1020_1954; NAD(P)H dehydrogenase (quinone): qorB.
- 2-Polyprenyl-6-methoxy-1,4-benzoquinone + S-Adenosyl-L-methionine <=> 2-Polyprenyl-3-methyl-6-methoxy-1,4-benzoquinone + S-Adenosyl-L-homocysteine (R08774). Catalysed by demethylmenaquinone methyltransferase / 2-methoxy-6-polyprenyl-1,4-benzoquinol methylase: ubiE.

The pathway described above: Ubiquinone and other terpenoid-quinone biosynthesis - Staphylococcus capitis subsp. capitis
KEGG pathway scap00130
Class: Metabolism > Metabolism of cofactors and vitamins

Ubiquinone (UQ), also called coenzyme Q, and plastoquinone (PQ) are electron carriers in oxidative phosphorylation and photosynthesis, respectively. The quinoid nucleus of ubiquinone is derived from the shikimate pathway; 4-hydroxybenzoate is directly formed from chorismate in bacteria, while it can be formed from either chorismate or tyrosine in yeast. The following biosynthesis of terpenoid moiety involves reactions of prenylation, decarboxylation, and three hydroxylations alternating with three methylations. The order of these reactions are somewhat different between bacteria and yeast. Phylloquinone (vitamin K1), menaquinone (vitamin K2), and tocopherol (vitamin E) are fat-soluble vitamins. Phylloquinone is a compound present in all photosynthetic plants serving as a cofactor for photosystem I-mediated electron transport. Menaquinone is an obligatory component of the electron-transfer pathway in bacteria.

Modules complete in this genome:
- Menaquinone biosynthesis, chorismate (+ polyprenyl-PP) => menaquinol (M00116)
